CTP biosynthesis via salvage pathway in Bizionia argentinensis JUB59

Class: Pyrimidine metabolism. Proteins placed by automatic annotation (unreviewed entries).

Sub-pathway: CTP from cytidine
Step 1 of 3: uridine/cytidine kinase (EC 2.7.1.48). Genes: BZARG_701 (G2EB19)
  uridine + ATP = UMP + ADP + H(+) [RHEA:16825]
  cytidine + ATP = CMP + ADP + H(+) [RHEA:24674]
